A KEGG organism pathway
Organism: Natronosalvus halobius (Prokaryotes > Archaea > Methanobacteriota > Natronosalvus)
The steps and any description are KEGG's general ones. This genome's genes are matched to them by orthology.

[Interactions and regulation (reference wiring, genes placed by orthology)]
The complex of NGM15_11550 [cheA] + NGM15_11525 [mcp] + NGM15_10110 [cheW]/NGM15_11565 [cheW] activates NGM15_11560 [cheY] and cheB by phosphorylation.
cheB inhibits NGM15_11525 [mcp] by demethylation.
NGM15_11530 [cheR] activates NGM15_11525 [mcp] by methylation.

[Genes]
NGM15_04490: PstS family phosphate ABC transporter substrate-binding protein [K02040]
NGM15_04505: PstS family phosphate ABC transporter substrate-binding protein [K02040]
NGM15_04630: cytochrome oxidase assembly protein [K02259; EC 1.17.99.9]
NGM15_08610: CoA ester lyase [K01644; EC 4.1.3.34]
NGM15_02295: triphosphoribosyl-dephospho-CoA synthase [K05966; EC 2.4.2.52]
glnA (NGM15_14015): type I glutamate--ammonia ligase [K01915; EC 6.3.1.2]
NGM15_05070: TIGR00366 family protein [K02106]
NGM15_01190: thiolase domain-containing protein [K00626; EC 2.3.1.9]
NGM15_01200: thiolase family protein [K00626; EC 2.3.1.9]
NGM15_01675: thiolase domain-containing protein [K00626; EC 2.3.1.9]
NGM15_04295: thiolase family protein [K00626; EC 2.3.1.9]
NGM15_17055: thiolase family protein [K00626; EC 2.3.1.9]
NGM15_11530: protein-glutamate O-methyltransferase CheR [K00575; EC 2.1.1.80]
NGM15_11525: methyl-accepting chemotaxis protein [K03406]
NGM15_10110: chemotaxis protein CheW [K03408]
NGM15_11565: chemotaxis protein CheW [K03408]
NGM15_11550: Hpt domain-containing protein [K03407; EC 2.7.13.3]
NGM15_11560: response regulator [K03413]
cheB (NGM15_11555): chemotaxis-specific protein-glutamate methyltransferase CheB [K03412; EC 3.1.1.61, 3.5.1.44]
wecB (NGM15_01835): UDP-N-acetylglucosamine 2-epimerase (non-hydrolyzing) [K01791; EC 5.1.3.14]
wecB (NGM15_15625): UDP-N-acetylglucosamine 2-epimerase (non-hydrolyzing) [K01791; EC 5.1.3.14]
NGM15_01815: nucleotide sugar dehydrogenase [K02472; EC 1.1.1.336]
NGM15_15645: nucleotide sugar dehydrogenase [K02472; EC 1.1.1.336]
NGM15_16315: nucleotide sugar dehydrogenase [K02472; EC 1.1.1.336]

The pathway described above: Two-component system - Natronosalvus halobius
KEGG pathway halv02020
Class: Environmental Information Processing > Signal transduction
